Organism: Helianthus annuus
Source: MapMan bin assignment (PLAZA 5.0)

Genes assigned to this bin (2):
- HanXRQChr05g0146091
- HanXRQChr14g0461411

MapMan bin: Multi-process regulation > UPR (Unfolded Protein Response) signalling > S1P/S2P-bZIP17/28 pathway > regulatory co-chaperone (BAG7)
Identifier: 27.11.2.4
Parent bin: Multi-process regulation > UPR (Unfolded Protein Response) signalling > S1P/S2P-bZIP17/28 pathway
